A KEGG organism pathway
Organism: Mesorhizobium jarvisii (Prokaryotes > Bacteria > Alphaproteobacteria > Mesorhizobium)
Genes are placed on KEGG's reference pathway by orthology. The organism may not use every step.

[Reactions]
Homogentisate => 4-Maleylacetoacetate. Homogentisate + Oxygen <=> 4-Maleylacetoacetate (R02519, EC 1.13.11.5). Catalysed by homogentisate 1,2-dioxygenase: EB229_26090.
4-Maleylacetoacetate <=> 4-Fumarylacetoacetate (R03181, EC 5.2.1.2). Catalysed by maleylacetoacetate isomerase: maiA (EB229_20370).
4-Fumarylacetoacetate => Fumarate + Acetoacetate. Acetoacetate + Fumarate <=> 4-Fumarylacetoacetate + H2O (R01364, EC 3.7.1.2). Catalysed by fumarylacetoacetate (FAA) hydrolase: EB229_26080.
Acrylic acid => Propenoyl-CoA. Acetyl-CoA + Acrylic acid <=> Acetate + Propenoyl-CoA (R05509, EC 2.8.3.12). Catalysed by glutaconate CoA-transferase, subunit A: EB229_05675; glutaconate CoA-transferase, subunit B: EB229_05680.
Lactoyl-CoA => (S)-Lactate. Lactoyl-CoA + Acetate <=> (S)-Lactate + Acetyl-CoA (R05508, EC 2.8.3.1). Catalysed by propionate CoA-transferase: EB229_09825.
Acrylonitrile => Acrylamide. Acrylamide <=> Acrylonitrile + H2O (R05379, EC 4.2.1.84). Catalysed by nitrile hydratase subunit alpha: nthA (EB229_19225); nitrile hydratase subunit beta: nthB (EB229_19230).
Acrylamide => Acrylic acid. Acrylic acid + Ammonia <=> Acrylamide + H2O (R05551, EC 3.5.1.4). Catalysed by amidase: EB229_00880, EB229_03195, EB229_04690, EB229_09260, EB229_10085, EB229_15800.
3-Vinylcatechol => 2-Hydroxy-6-oxoocta-2,4,7-trienoate. 3-Vinylcatechol + Oxygen <=> 2-Hydroxy-6-oxoocta-2,4,7-trienoate (R05404, EC 1.13.11.2). Catalysed by catechol 2,3-dioxygenase: EB229_24575.
Phenylacetonitrile => 2-Phenylacetamide. Phenylacetonitrile + H2O <=> 2-Phenylacetamide (R07854, EC 4.2.1.84). Catalysed by nitrile hydratase subunit alpha: nthA; nitrile hydratase subunit beta: nthB.
2-Phenylacetamide => Phenylacetic acid. 2-Phenylacetamide + H2O <=> Phenylacetic acid + Ammonia (R02540, EC 3.5.1.4). Catalysed by amidase: EB229_00880, EB229_03195, EB229_04690, EB229_09260, EB229_10085, EB229_15800.

The pathway described above: Styrene degradation - Mesorhizobium jarvisii
KEGG pathway mjr00643
Class: Metabolism > Xenobiotics biodegradation and metabolism
